Organism: Theobroma cacao
Source: CocoaCyc enzyme list, placed on PMN pathways by enzyme name (computationally predicted pathway/genome database)

Steps:
1. 4-coumarate + coenzyme A + ATP => (E)-4-coumaroyl-CoA + AMP + diphosphate (EC 6.2.1.12)
   enzyme: 4-coumarate--CoA ligase, encoded by Thecc.06G132100, Thecc.09G171400, Thecc.05G213600, Thecc.04G059600
2. (E)-4-coumaroyl-CoA + 2-oxoglutarate + dioxygen => 2,4-dihydroxycinnamoyl-CoA + succinate + CO2 (EC 1.14.11)
   enzyme: 4-coumaroyl 2-hydroxylase, encoded by Thecc.02G209400, Thecc.07G149600, Thecc.07G149100, Thecc.09G252000, Thecc.05G122700, Thecc.08G197200
3. 2,4-dihydroxycinnamoyl-CoA => umbelliferone + coenzyme A (spontaneous)

Genes (10): Thecc.06G132100, Thecc.09G171400, Thecc.05G213600, Thecc.04G059600, Thecc.02G209400, Thecc.07G149600, Thecc.07G149100, Thecc.09G252000, Thecc.05G122700, Thecc.08G197200

This is the pathway umbelliferone biosynthesis

Identifier: PWY-6982
Pathway class: Coumarins Biosynthesis
Linked pathways: 4-coumarate -> phenylpropanoid biosynthesis, initial reactions
Evidence in the reference record: computational

Summary (from the reference record of this pathway):
Umbelliferone is a coumarin found in all higher plants and an important intermediate in the synthesis of more complex derivatives, such as poly-hydroxylated/methoxylated/prenylated coumarins, furanocoumarins and pyranocoumarins. Early tracer experiments performed with Anthoxanthum nitens (vanilla grass) and Melilotus officinalis [PMID 13805037] and with Lavandula angustifolia (lavender) [PMID 13873722] showed that cinnamate is incorporated into coumarin and 7-hydroxycoumarins and that para-hydroxylation was a prerequisite for ortho-hydroxylation. These observations lead to proposing that umbelliferone is formed after the ortho-hydroxylation of 4-coumarate that leads to synthesis of 2,4-dihydroxycinnamate, and that the latter is subsequently transformed into umbelliferone by the spontaneous closure of the lactone ring, which occurs under acidic or neutral conditions (reviewed in ). 4-coumaroyl 2'-hydroxylase, a 2-oxoglutarate-dependent dioxygenase enzyme that catalyzes this hydroxylation, was identified much later from the common rue, Ruta graveolens [PMID 22168819]. The purified enzyme could not accept 4-coumarate, but catalyzed the hydroxylation of the activated form 4-coumaroyl-CoA, producing 2,4-dihydroxycinnamate which undergoes spontaneous lactonization to form umbelliferone. The same enzyme can also hydroxylate 6'-hydroxyferuloyl-CoA, forming 6'-hydroxyferuloyl-CoA that lactonizes spontaneously to form scopoletin [PMID 22168819] (see scopoletin biosynthesis). and
